TCA cycle in Ewingella americana B6-1

Genome GCF_014233485.1 (Gammaproteobacteria); 15 of 16 orthologous groups present.

- GltA, Citrate synthase (COG0372; EC 2.3.3.16): GXP68_RS14950 (WP_034788460.1, 428 aa), GXP68_RS22340 (WP_185690305.1, 390 aa)
- AcnA, Aconitase A (COG1048; EC 4.2.1.3): GXP68_RS08975 (WP_185689881.1, 891 aa)
- AcnB, Aconitase B (COG1049; EC 4.2.1.3): GXP68_RS17330 (WP_185688561.1, 865 aa)
- Icd, Isocitrate dehydrogenase (COG0538; EC 1.1.1.42): GXP68_RS07835 (WP_034791321.1, 417 aa)
- LeuB, Isocitrate dehydrogenase (COG0473; EC 1.1.1.42): GXP68_RS17545 (WP_034787139.1, 363 aa)
- SucA, 2-oxoglutarate dehydrogenase complex, dehydrogenase (E1) component (COG0567; EC 1.2.4.2): GXP68_RS14925 (WP_185688290.1, 935 aa)
- SucD, Succinyl-CoA synthetase, alpha subunit (COG0074; EC 6.2.1.5): GXP68_RS14910 (WP_034788481.1, 290 aa)
- SucC, Succinyl-CoA synthetase, beta subunit (COG0045; EC 6.2.1.5): GXP68_RS14915 (WP_034788478.1, 388 aa)
- SdhA, Succinate dehydrogenase, flavoprotein subunit (COG1053; EC 1.3.5.1): GXP68_RS03150 (WP_185689273.1, 925 aa), GXP68_RS14935 (WP_185688291.1, 588 aa), GXP68_RS16805 (WP_185688503.1, 925 aa), GXP68_RS19560 (WP_185688768.1, 599 aa)
- SdhB/FrdB, Succinate dehydrogenase, Fe-S protein subunit (COG0479; EC 1.3.5.1): GXP68_RS14930 (WP_034788470.1, 238 aa), GXP68_RS19565 (WP_185688769.1, 244 aa)
- TtdA, Fumarate hydratase class I, N-terminal domain (COG1951; EC 4.2.1.2): GXP68_RS03140 (WP_034792947.1, 549 aa)
- FumA, Fumarate hydratase class I, C-terminal domain (COG1838; EC 4.2.1.2): GXP68_RS03140 (WP_034792947.1, 549 aa)
- FumC, Fumarase hydratase, class II (COG0114; EC 4.2.1.2): GXP68_RS10790 (WP_034790339.1, 464 aa)
- Mdh, Malate dehydrogenase (COG0039; EC 1.1.1.37): GXP68_RS04975 (WP_185689440.1, 303 aa), GXP68_RS19305 (WP_034795231.1, 312 aa)
- AllD, Malate dehydrogenase (COG2055; EC 1.1.1.37): GXP68_RS18250 (WP_185688657.1, 349 aa)
Not found in this genome: IcdM (COG2838)
